D-serine degradation

Organism: Oryza nivara
Source: OnivaraCyc enzyme list, placed on PMN pathways by enzyme name (computationally predicted pathway/genome database)

Reaction steps:
1. D-serine => 2-aminoprop-2-enoate + H2O (RXN-15581)
   enzyme: D-serine ammonia-lyase (pyruvate-forming), encoded by ONIVA04G19540
2. 2-aminoprop-2-enoate => 2-iminopropanoate (RXN-15124; spontaneous)
3. 2-iminopropanoate + H2O => pyruvate + ammonium (EC 3.5.99.10; RXN-15127; spontaneous)
   enzyme: 2-iminopropanoate deaminase, encoded by ONIVA07G14450

Genes (2): ONIVA04G19540, ONIVA07G14450

Identifier: PWY0-1535
Pathway class: D-Amino Acid Degradation
Part of: D-serine metabolism
Linked pathways: D-serine -> serine racemization
Evidence in the reference record: experimental
